Organism: Flavobacterium terrae. Proteins placed by automatic annotation (unreviewed entries).

Sub-pathway: L-isoleucine from 2-oxobutanoate
Step 4 of 4: branched-chain-amino-acid transaminase (EC 2.6.1.42). Genes: SAMN05444363_2960 (A0A1M6HC15)
  L-valine + 2-oxoglutarate = 3-methyl-2-oxobutanoate + L-glutamate [RHEA:24813]
  L-leucine + 2-oxoglutarate = 4-methyl-2-oxopentanoate + L-glutamate [RHEA:18321]
  L-isoleucine + 2-oxoglutarate = (S)-3-methyl-2-oxopentanoate + L-glutamate [RHEA:24801]

Pathway: L-isoleucine biosynthesis (amino-acid biosynthesis) in Flavobacterium terrae.
